Protein biosynthesis > translation initiation > Pre-Initiation Complex (PIC) module > eIF3 mRNA-to-PIC binding complex > component eIF3i
Spirodela polyrhiza, MapMan bin assignment (PLAZA 5.0)

Identifier: 17.4.1.3.9
Parent bin: Protein biosynthesis > translation initiation > Pre-Initiation Complex (PIC) module > eIF3 mRNA-to-PIC binding complex

Genes assigned to this bin (1):
- Spipo29G0023900
